MapMan bin: External stimuli response > light > red/far red light > substrate adaptor module of CUL4-DDB1 ubiquitin ligase complex > component COP1
Species: Vaccinium macrocarpon
Database: MapMan bin assignment (PLAZA 5.0)
Identifier: 26.1.1.3.1
Parent bin: External stimuli response > light > red/far red light > substrate adaptor module of CUL4-DDB1 ubiquitin ligase complex

Genes assigned to this bin (2):
- vmacro03657
- vmacro09368
